5-phospho-alpha-D-ribose 1-diphosphate biosynthesis in Sphingobium fontiphilum

Class: Metabolic intermediate biosynthesis. Proteins placed by automatic annotation (unreviewed entries).

Sub-pathway: 5-phospho-alpha-D-ribose 1-diphosphate from D-ribose 5-phosphate (route I)
Step 1 of 1: ribose-phosphate diphosphokinase (EC 2.7.6.1). Genes: prs (GGR44_002571, A0A7W6GP21)
  D-ribose 5-phosphate + ATP = 5-phospho-alpha-D-ribose 1-diphosphate + AMP + H(+) [RHEA:15609]
